Protein biosynthesis > translation initiation > pre-initiation complex (PIC) > eIF3 mRNA-to-PIC binding complex > eIF3e component
Chondrus crispus, MapMan bin assignment (Mercator4 X4, Ensembl Plants 39)

Identifier: 17.3.1.6.5
Parent bin: Protein biosynthesis > translation initiation > pre-initiation complex (PIC) > eIF3 mRNA-to-PIC binding complex

Genes assigned to this bin (1):
- CHC_T00009464001 (Translation initiation factor eIF3, subunit E)
